MapMan bin: Vesicle trafficking > post-Golgi trafficking > vesicle tethering > RAB-GTPase activities > E-class RAB GTPase
Species: Cucumis sativus L.
Database: MapMan bin assignment (PLAZA 5.0)
Identifier: 22.3.4.1.5
Parent bin: Vesicle trafficking > post-Golgi trafficking > vesicle tethering > RAB-GTPase activities

Genes assigned to this bin (4):
- CsaV3_3G035110
- CsaV3_6G022210
- CsaV3_5G008120
- CsaV3_4G024720
